Cytoskeleton organisation > actin and tubulin folding > CCT chaperonin folding complex > subunit theta (CCT8)
Amborella trichopoda, MapMan bin assignment (PLAZA 5.0)

Identifier: 20.3.1.8
Parent bin: Cytoskeleton organisation > actin and tubulin folding > CCT chaperonin folding complex

Genes assigned to this bin (1):
- ATR0697G160
